# Aminoacyl-tRNA biosynthesis - Nitratiruptor sp. SB155-2
KEGG pathway nis00970
Organism: Nitratiruptor sp. SB155-2 (Prokaryotes > Bacteria > Campylobacterota > Nitratiruptor)
Derived from the reference map by orthology, which does not show that the pathway is active here.
Class: Genetic Information Processing > Translation

Reactions
- L-Tyrosine => L-Tyrosyl-tRNA(Tyr). ATP + L-Tyrosine + tRNA(Tyr) <=> AMP + Diphosphate + L-Tyrosyl-tRNA(Tyr) (R02918, EC 6.1.1.1). Catalysed by tyrosyl-tRNA synthetase: tyrS (NIS_0761).
- L-Alanine => L-Alanyl-tRNA. ATP + L-Alanine + tRNA(Ala) <=> AMP + Diphosphate + L-Alanyl-tRNA (R03038, EC 6.1.1.7). Catalysed by alanyl-tRNA synthetase: alaS (NIS_1528).
- L-Arginine => L-Arginyl-tRNA(Arg). ATP + L-Arginine + tRNA(Arg) <=> AMP + Diphosphate + L-Arginyl-tRNA(Arg) (R03646, EC 6.1.1.19). Catalysed by arginyl-tRNA synthetase: argS (NIS_1495).
- L-Asparaginyl-tRNA(Asn) => L-Aspartyl-tRNA(Asn). L-Asparaginyl-tRNA(Asn) + L-Glutamate + Orthophosphate + ADP <=> L-Aspartyl-tRNA(Asn) + L-Glutamine + ATP + H2O (R04212, EC 6.3.5.6). Catalysed by aspartyl-tRNA(Asn)/glutamyl-tRNA(Gln) amidotransferase subunit A: NIS_1281; aspartyl-tRNA(Asn)/glutamyl-tRNA(Gln) amidotransferase subunit B: NIS_0856; aspartyl-tRNA(Asn)/glutamyl-tRNA(Gln) amidotransferase subunit C: NIS_1174.
- L-Cysteine => L-Cysteinyl-tRNA(Cys). ATP + L-Cysteine + tRNA(Cys) <=> AMP + Diphosphate + L-Cysteinyl-tRNA(Cys) (R03650, EC 6.1.1.16). Catalysed by cysteinyl-tRNA synthetase: cysS (NIS_1101).
- Glutaminyl-tRNA => L-Glutamyl-tRNA(Gln). Glutaminyl-tRNA + L-Glutamate + Orthophosphate + ADP <=> L-Glutamyl-tRNA(Gln) + L-Glutamine + ATP + H2O (R03905, EC 6.3.5.7). Catalysed by aspartyl-tRNA(Asn)/glutamyl-tRNA(Gln) amidotransferase subunit A: NIS_1281; aspartyl-tRNA(Asn)/glutamyl-tRNA(Gln) amidotransferase subunit B: NIS_0856; aspartyl-tRNA(Asn)/glutamyl-tRNA(Gln) amidotransferase subunit C: NIS_1174.
- Glycine => Glycyl-tRNA(Gly). ATP + Glycine + tRNA(Gly) <=> AMP + Diphosphate + Glycyl-tRNA(Gly) (R03654, EC 6.1.1.14). Catalysed by glycyl-tRNA synthetase alpha chain: glyQ (NIS_1511); glycyl-tRNA synthetase beta chain: glyS (NIS_0732).
- L-Histidine => L-Histidyl-tRNA(His). ATP + L-Histidine + tRNA(His) <=> AMP + Diphosphate + L-Histidyl-tRNA(His) (R03655, EC 6.1.1.21). Catalysed by histidyl-tRNA synthetase: hisS (NIS_0818), NIS_1626.
- L-Isoleucine => L-Isoleucyl-tRNA(Ile). ATP + L-Isoleucine + tRNA(Ile) <=> AMP + Diphosphate + L-Isoleucyl-tRNA(Ile) (R03656, EC 6.1.1.5). Catalysed by isoleucyl-tRNA synthetase: ileS (NIS_1282).
- L-Leucine => L-Leucyl-tRNA. ATP + L-Leucine + tRNA(Leu) <=> AMP + Diphosphate + L-Leucyl-tRNA (R03657, EC 6.1.1.4). Catalysed by leucyl-tRNA synthetase: leuS (NIS_1464).
- L-Lysine => L-Lysyl-tRNA. ATP + L-Lysine + tRNA(Lys) <=> AMP + Diphosphate + L-Lysyl-tRNA (R03658, EC 6.1.1.6). Catalysed by lysyl-tRNA synthetase, class II: NIS_1177.
- L-Methionine => L-Methionyl-tRNA. ATP + L-Methionine + tRNA(Met) <=> AMP + Diphosphate + L-Methionyl-tRNA (R03659, EC 6.1.1.10). Catalysed by methionyl-tRNA synthetase: metG (NIS_0794).
- L-Methionyl-tRNA + 10-Formyltetrahydrofolate <=> Tetrahydrofolate + N-Formylmethionyl-tRNA (R03940, EC 2.1.2.9). Catalysed by methionyl-tRNA formyltransferase: fmt (NIS_1229).
- L-Phenylalanine => L-Phenylalanyl-tRNA(Phe). ATP + L-Phenylalanine + tRNA(Phe) <=> AMP + Diphosphate + L-Phenylalanyl-tRNA(Phe) (R03660, EC 6.1.1.20). Catalysed by phenylalanyl-tRNA synthetase alpha chain: pheS (NIS_0659); phenylalanyl-tRNA synthetase beta chain: pheT (NIS_0660).
- L-Proline => L-Prolyl-tRNA(Pro). ATP + L-Proline + tRNA(Pro) <=> AMP + Diphosphate + L-Prolyl-tRNA(Pro) (R03661, EC 6.1.1.15). Catalysed by prolyl-tRNA synthetase: proS (NIS_1023).
- L-Serine => L-Seryl-tRNA(Ser). ATP + L-Serine + tRNA(Ser) <=> AMP + Diphosphate + L-Seryl-tRNA(Ser) (R03662, EC 6.1.1.11). Catalysed by seryl-tRNA synthetase: serS (NIS_1379).
- L-Threonine => L-Threonyl-tRNA(Thr). ATP + L-Threonine + tRNA(Thr) <=> AMP + Diphosphate + L-Threonyl-tRNA(Thr) (R03663, EC 6.1.1.3). Catalysed by threonyl-tRNA synthetase: thrS (NIS_0108).
- L-Tryptophan => L-Tryptophanyl-tRNA(Trp). ATP + L-Tryptophan + tRNA(Trp) <=> AMP + Diphosphate + L-Tryptophanyl-tRNA(Trp) (R03664, EC 6.1.1.2). Catalysed by tryptophanyl-tRNA synthetase: trpS (NIS_1370).
- L-Valine => L-Valyl-tRNA(Val). ATP + L-Valine + tRNA(Val) <=> AMP + Diphosphate + L-Valyl-tRNA(Val) (R03665, EC 6.1.1.9). Catalysed by valyl-tRNA synthetase: valS (NIS_1013).
- L-Aspartate => L-Aspartyl-tRNA(Asp). tRNA(Asp) + L-Aspartate + ATP <=> L-Aspartyl-tRNA(Asp) + Diphosphate + AMP (R05577, EC 6.1.1.12). Catalysed by aspartyl-tRNA synthetase: aspS (NIS_0771).
- L-Glutamate => L-Glutamyl-tRNA(Glu). tRNA(Glu) + L-Glutamate + ATP <=> L-Glutamyl-tRNA(Glu) + Diphosphate + AMP (R05578, EC 6.1.1.17). Catalysed by glutamyl-tRNA synthetase: NIS_0801, gltX (NIS_1641).
- L-Serine => L-Seryl-tRNA(Sec). ATP + L-Serine + tRNA(Sec) <=> AMP + Diphosphate + L-Seryl-tRNA(Sec) (R08218, EC 6.1.1.11). Catalysed by seryl-tRNA synthetase: serS.

Other genes on the map
- trnH_Asn (NIS_t23): tRNA Asn [K14220]
- trnP_Asp (NIS_t39): tRNA Asp [K14221]
- trnB_Cys (NIS_t04): tRNA Cys [K14222]
- trnK_Gln (NIS_t29): tRNA Gln [K14223]
- trnO_Gln (NIS_t34): tRNA Gln [K14223]
- trnL_Glu (NIS_t30): tRNA Glu [K14224]
- trnP_Glu (NIS_t37): tRNA Glu [K14224]
- trnC_His (NIS_t08): tRNA His [K14226]
- trnG_Ile (NIS_t21): tRNA Ile [K14227]
- trnJ_Ile (NIS_t26): tRNA Ile [K14227]
- trnU_Ile (NIS_t45): tRNA Ile [K14227]
- trnP_Lys (NIS_t36): tRNA Lys [K14229]
- trnT_Lys (NIS_t43): tRNA Lys [K14229]
- trnG_Phe (NIS_t20): tRNA Phe [K14231]
- trnC_Pro (NIS_t07): tRNA Pro [K14232]
- trnR_Pro (NIS_t41): tRNA Pro [K14232]
- trnE_Trp (NIS_t17): tRNA Trp [K14235]
- trnE_Tyr (NIS_t14): tRNA Tyr [K14236]
